Phenylalanine metabolism in Loxodonta africana
Subsystem of 9785 (GEMsforTrophicLevels), a genome-scale metabolic model of Loxodonta africana. It holds 6 reactions and 5 genes.

reaction | equation | compartment | EC | gene rule | PMID
Phenylalanine Transaminase, Mitochondrial | AKG + phenylalanine <=> glutamate + phenylpyruvate | mitochondria | 2.6.1.58 | GOT2 or TAT | -
Formation of Phenyl-Lactate | NAD+ + Phenyllactate <=> H+ + NADH + phenylpyruvate | cytosol | 1.1.1.28 | - | -
Hydroxylation of 3- (3-Hydroxyphenyl)Propionate | H+ + NADPH + O2 + 3-(3-Hydroxy-Phenyl)Propionate => H2O + NADP+ + 3-(3-Hydroxy-Phenyl)Propionate Hydroxy Derivative | cytosol | 3.1.1.4 | - | 11375750
Glucuronidation of 3- (3-Hydroxyphenyl)Propionate Hydroxy Derivative | UDP-glucuronate + 3-(3-Hydroxy-Phenyl)Propionate Hydroxy Derivative => H+ + UDP + 3-(3-Hydroxy-Phenyl)Propionate Hydroxy Derivative Glucuronide | cytosol | - | - | 11375750
Phenylacetate Coenzyme A Ligase, Mitochondrial | ATP + CoA + phenylacetate => AMP + PPi + phenylacetyl-CoA | mitochondria | - | - | -
Glycine-N-Acetyltransferase | glycine + phenylacetyl-CoA <=> CoA + H+ + phenylacetylglycine | mitochondria | - | ENSLAFG00000025895 or ENSLAFG00000028246 or ENSLAFG00000030640 | 18854818, 21591676